QRFPR
Organism: Bos taurus

Ligands in cell-cell communication lists:
- QRFP (Orexigenic neuropeptide QRFP): listed by ConnectomeDB2025; inferred from the human pair; PMID 12714592, 38897996